# RNA processing > ribonuclease activities > protein-only ribonuclease (RNase P)

Organism: Secale cereale
Source: MapMan bin assignment (PLAZA 5.0)

Genes assigned to this bin (3):
- GWHGASIY011054
- GWHGASIY012238
- GWHGASIY035272

Identifier: 16.6.2
Parent bin: RNA processing > ribonuclease activities
